# Two-component system - Methanosarcina siciliae C2J
KEGG pathway msj02020
Organism: Methanosarcina siciliae C2J (Prokaryotes > Archaea > Methanobacteriota > Methanosarcina)
The steps and any description are KEGG's general ones. This genome's genes are matched to them by orthology.
Class: Environmental Information Processing > Signal transduction

Two-component signal transduction systems enable bacteria to sense, respond, and adapt to changes in their environment or in their intracellular state. Each two-component system consists of a sensor protein-histidine kinase (HK) and a response regulator (RR). In the prototypical two-component pathway, the sensor HK phosphorylates its own conserved His residue in response to a signal(s) in the environment. Subsequently, the phosphoryl group of HK is transferred onto a specific Asp residue on the RR. The activated RR can then effect changes in cellular physiology, often by regulating gene expression. Two-component pathways thus often enable cells to sense and respond to stimuli by inducing changes in transcription.

Interactions and regulation (reference wiring, genes placed by orthology):
- Key: -> activation, -| inhibition, => induced expression, =| repressed expression, --- binding, -+- dissociation, ..> indirect effect, -/- lost interaction, ... state change.
- the complex of MSSAC_2975 [cheA]/MSSAC_4337 [cheA] + MSSAC_2970 [mcp]/MSSAC_4341 [mcp] + MSSAC_2971 [cheW]/MSSAC_4342 [cheW] -> MSSAC_2973 [cheY]/MSSAC_4339 [cheY]; MSSAC_2974 [cheB] group (MSSAC_2974 [cheB], MSSAC_4338 [cheB], MSSAC_0199 [cheBR], MSSAC_0904 [cheBR]) (phosphorylation)
- MSSAC_2974 [cheB] group -| MSSAC_2970 [mcp]/MSSAC_4341 [mcp] (demethylation)
- MSSAC_2978 [cheR] group (MSSAC_2978 [cheR], MSSAC_4336 [cheR], MSSAC_0199 [cheBR], MSSAC_0904 [cheBR]) -> MSSAC_2970 [mcp]/MSSAC_4341 [mcp] (methylation)

Genes:
- MSSAC_4049: Alkaline phosphatase [K01077; EC 3.1.3.1]
- MSSAC_0819: Phosphate ABC transporter, periplasmic phosphate-binding protein PstS [K02040]
- MSSAC_2667: Phosphate ABC transporter, periplasmic phosphate-binding protein PstS [K02040]
- MSSAC_2670: Phosphate ABC transporter, periplasmic phosphate-binding protein PstS [K02040]
- MSSAC_2949: Phosphate ABC transporter, periplasmic phosphate-binding protein PstS [K02040]
- MSSAC_3118: hypothetical protein [K14205; EC 2.3.2.3]
- MSSAC_0630: Triphosphoribosyl-dephospho-CoA synthetase [K05966; EC 2.4.2.52]
- MSSAC_2430: NAD-dependent malic enzyme [K00027; EC 1.1.1.38]
- MSSAC_3874: Nitrogen regulatory protein P-II [K04751]
- MSSAC_1588: Glutamine synthetase type I [K01915; EC 6.3.1.2]
- MSSAC_3868: Glutamine synthetase type I [K01915; EC 6.3.1.2]
- MSSAC_3777: Beta-ketoacyl synthase/thiolase [K00626; EC 2.3.1.9]
- MSSAC_2978: Chemotaxis protein methyltransferase CheR [K00575; EC 2.1.1.80]
- MSSAC_4336: Chemotaxis protein methyltransferase CheR [K00575; EC 2.1.1.80]
- MSSAC_0199: Chemotaxis protein methyltransferase CheR [K13924; EC 2.1.1.80, 3.1.1.61]
- MSSAC_0904: Chemotaxis protein methyltransferase CheR [K13924; EC 2.1.1.80, 3.1.1.61]
- MSSAC_2970: Methyl-accepting chemotaxis protein [K03406]
- MSSAC_4341: Methyl-accepting chemotaxis protein [K03406]
- MSSAC_2971: Positive regulator of CheA protein activity (CheW) [K03408]
- MSSAC_4342: Positive regulator of CheA protein activity (CheW) [K03408]
- MSSAC_2975: Signal transduction histidine kinase CheA [K03407; EC 2.7.13.3]
- MSSAC_4337: Signal transduction histidine kinase CheA [K03407; EC 2.7.13.3]
- MSSAC_2973: Chemotaxis regulator - transmits chemoreceptor signals to flagelllar motor components CheY [K03413]
- MSSAC_4339: Chemotaxis regulator - transmits chemoreceptor signals to flagelllar motor components CheY [K03413]
- MSSAC_2974: Chemotaxis response regulator protein-glutamate methylesterase CheB [K03412; EC 3.1.1.61, 3.5.1.44]
- MSSAC_4338: Chemotaxis response regulator protein-glutamate methylesterase CheB [K03412; EC 3.1.1.61, 3.5.1.44]
- MSSAC_4340: Two-component response regulator [K11443]
- MSSAC_3463: Cytochrome d ubiquinol oxidase subunit I [K00425; EC 7.1.1.7]
- MSSAC_3462: Cytochrome d ubiquinol oxidase subunit II [K00426; EC 7.1.1.7]
- MSSAC_4149: UDP-glucose dehydrogenase [K02472; EC 1.1.1.336]
